Urea degradation in Paenibacillus elgii

Class: Nitrogen metabolism. Proteins placed by automatic annotation (unreviewed entries).

Sub-pathway: CO(2) and NH(3) from urea (urease route)
Step 1 of 1: urease (EC 3.5.1.5). Genes: ureB (AV654_26785, A0A161S7J0), ureA (AV654_26790, A0A163VTJ3), ureC (AV654_26780, A0A165QKD0)
  urea + 2 H2O + H(+) = hydrogencarbonate + 2 NH4(+) [RHEA:20557]
